A KEGG organism pathway
Organism: Sorghum bicolor (sorghum) (Eukaryotes > Plants > Monocots > Grass family)
Genes are placed on KEGG's reference pathway by orthology. The organism may not use every step.

Interactions and regulation (reference wiring, genes placed by orthology)
  Key: -> activation, -| inhibition, => induced expression, =| repressed expression, --- binding, -+- dissociation, ..> indirect effect, -/- lost interaction, ... state change.
  8070335 [RAPTOR]/8079987 [RAPTOR] --- 8084725 [MTOR]
  8084725 [MTOR] --- 8065843 [MLST8]
  the complex of 8070335 [RAPTOR]/8079987 [RAPTOR] + 8084725 [MTOR] + 8065843 [MLST8] -| the complex of 8084950 [ULK2] + 8055918 [ATG13]/8075163 [ATG13]/8083087 [ATG13] + 8079402 [ATG11] + 8059084 [ATG101] (phosphorylation)
  the complex of 8070335 [RAPTOR]/8079987 [RAPTOR] + 8084725 [MTOR] + 8065843 [MLST8] -> 8060578 [IGBP1]/8069286 [IGBP1]
  8060578 [IGBP1]/8069286 [IGBP1] -> 110437138 [PPP2C] group (110437138 [PPP2C], 8059832 [PPP2C], 8062264 [PPP2C], 8065034 [PPP2C], 8073551 [PPP2C])
  110437138 [PPP2C] group -| the complex of 8084950 [ULK2] + 8055918 [ATG13]/8075163 [ATG13]/8083087 [ATG13] + 8079402 [ATG11] + 8059084 [ATG101] (dephosphorylation)
  8084950 [ULK2] -> 8055918 [ATG13]/8075163 [ATG13]/8083087 [ATG13]
  8055918 [ATG13]/8075163 [ATG13]/8083087 [ATG13] --- 8059084 [ATG101]; 8079402 [ATG11]
  8079402 [ATG11] --- 8059084 [ATG101]
  110436820 [PIK3C3] -> 1-Phosphatidyl-D-myo-inositol (phosphorylation)
  8075878 [ATG10L] -> 8081934 [ATG12]
  8068230 [ATG5] --- 8081934 [ATG12]
  8085947 [ATG16L1] --- the complex of 8081934 [ATG12] + 8068230 [ATG5]
  the complex of 8085947 [ATG16L1] + 8081934 [ATG12] + 8068230 [ATG5] -> 110436610 [GABARAP] group (110436610 [GABARAP], 8071141 [GABARAP], 8080739 [GABARAP], 8155735 [GABARAP]) (indirect effect)
  the complex of 8085947 [ATG16L1] + 8081934 [ATG12] + 8068230 [ATG5] -> 110431628 [ATG3]/8081835 [ATG3]
  110431628 [ATG3]/8081835 [ATG3] -> 110436610 [GABARAP] group
  110436280 [ATG4] -> 110436610 [GABARAP] group
  110436280 [ATG4] -| the complex of 110436610 [GABARAP] group + Phosphatidylethanolamine
  8084825 [ATG7] -> 8081934 [ATG12]; 110436610 [GABARAP] group

Genes
  8070335: regulatory-associated protein of TOR 2 [K07204]
  8079987: regulatory-associated protein of TOR 2 isoform X3 [K07204]
  8084725: serine/threonine-protein kinase TOR [K07203; EC 2.7.11.1]
  8065843: protein LST8 homolog [K08266]
  8084950: serine/threonine-protein kinase ATG1c isoform X1 [K08269; EC 2.7.11.1]
  8055918: autophagy-related protein 13a [K08331]
  8075163: autophagy-related protein 13a isoform X1 [K08331]
  8083087: autophagy-related protein 13b [K08331]
  8059084: autophagy-related protein 101 isoform X2 [K19730]
  8079402: autophagy-related protein 11 [K08330]
  8060578: PP2A regulatory subunit TAP46 isoform X2 [K17606]
  8069286: PP2A regulatory subunit TAP46 [K17606]
  110437138: serine/threonine-protein phosphatase PP2A-2 catalytic subunit [K04382; EC 3.1.3.16]
  8059832: serine/threonine-protein phosphatase PP2A-4 catalytic subunit isoform X1 [K04382; EC 3.1.3.16]
  8062264: putative serine/threonine-protein phosphatase PP2A-4 catalytic subunit [K04382; EC 3.1.3.16]
  8065034: serine/threonine-protein phosphatase PP2A-1 catalytic subunit [K04382; EC 3.1.3.16]
  8073551: serine/threonine-protein phosphatase PP2A-1 catalytic subunit [K04382; EC 3.1.3.16]
  8054341: autophagy-related protein 9 [K17907]
  8065150: autophagy-related protein 9 [K17907]
  8065783: autophagy-related protein 2 [K17906]
  8082730: autophagy-related protein 18b [K17908]
  8068024: beclin-1-like protein isoform X1 [K08334]
  8079821: beclin-1-like protein [K08334]
  110436820: phosphatidylinositol 3-kinase, root isoform [K00914; EC 2.7.1.137]
  8084642: probable serine/threonine-protein kinase vps15 isoform X1 [K08333; EC 2.7.11.1]
  8081934: ubiquitin-like protein ATG12 [K08336]
  8068230: autophagy protein 5 [K08339]
  8085947: autophagy-related protein 16 [K17890]
  8084825: ubiquitin-like modifier-activating enzyme atg7 [K08337]
  8075878: ubiquitin-like-conjugating enzyme ATG10 isoform X1 [K17888]
  110431628: autophagy-related protein 3 [K08343]
  8081835: autophagy-related protein 3 [K08343]
  110436610: autophagy-related protein 8C-like [K08341]
  8071141: autophagy-related protein 8C [K08341]
  8080739: autophagy-related protein 8A [K08341]
  8155735: autophagy-related protein 8D [K08341]
  110436280: cysteine protease ATG4B-like [K08342; EC 3.4.22.-]

Name of this pathway: Autophagy - other - Sorghum bicolor (sorghum)
KEGG pathway sbi04136
Class: Cellular Processes > Transport and catabolism
